Homologous recombination - Naegleria gruberi
KEGG pathway ngr03440
Organism: Naegleria gruberi (Eukaryotes > Protists > Heterolobosea > Tetramitia)
Projected from a reference pathway through KEGG orthologs, so not all of it need apply to this organism.
Class: Genetic Information Processing > Replication and repair

Genes:
  NAEGRDRAFT_58924: hypothetical protein [K10865]
  NAEGRDRAFT_78079: serine/threonine-protein kinase [K04728; EC 2.7.11.1]
  AM39 (NAEGRDRAFT_61854): hypothetical protein [K10728]
  NAEGRDRAFT_69708: hypothetical protein [K12173]
  NAEGRDRAFT_3574: hypothetical protein [K11864; EC 3.4.19.-]
  NAEGRDRAFT_45350: hypothetical protein [K08775]
  NAEGRDRAFT_78091: single-stranded DNA-binding replication protein A large subunit [K07466]
  NAEGRDRAFT_81289: hypothetical protein [K10739]
  NAEGRDRAFT_59017: Rad52/22 domain-containing protein [K10873]
  NAEGRDRAFT_45247: hypothetical protein [K10871]
  NAEGRDRAFT_70927: hypothetical protein [K10877; EC 5.6.2.-]
  NAEGRDRAFT_44642: hypothetical protein [K02327; EC 2.7.7.7]
  NAEGRDRAFT_71662: hypothetical protein [K02328]
  NAEGRDRAFT_32708: hypothetical protein [K10901; EC 5.6.2.4]
  NAEGRDRAFT_81118: hypothetical protein [K03165; EC 5.6.2.1]
  NAEGRDRAFT_48155: hypothetical protein [K08991; EC 3.1.22.-]
